anthocyanin biosynthesis

Organism: Zea mays CML228
Source: MaizeGDB_E2P2_CML228 E2P2 pathway table (computationally predicted pathway/genome database)

Steps:
1. a (2R,3S,4S)-leucoanthocyanidin + 2-oxoglutarate + dioxygen + H+ => an anthocyanidin with a 3-hydroxy group + succinate + CO2 + 2 H2O (EC 1.14.11.19; RXN-17677)
   no enzyme is linked to this step in the database
2. UDP-α-D-glucose + an anthocyanidin with a 3-hydroxy group => an anthocyanidin-3-O-β-D-glucoside + UDP + H+ (EC 2.4.1.115; 2.4.1.115-RXN)
   enzyme: anthocyanidin 3-O-glucosyltransferase, encoded by Zm00022ab109070, Zm00022ab199370, Zm00022ab199440, Zm00022ab283810, Zm00022ab328160, Zm00022ab379770

Genes (6): Zm00022ab109070, Zm00022ab199370, Zm00022ab199440, Zm00022ab283810, Zm00022ab328160, Zm00022ab379770

Identifier: PWY-5125
Synonyms: cyanidin 3-O-glucoside biosynthesis
Pathway class: Anthocyanin Biosynthesis
Linked pathways: leucopelargonidin and leucocyanidin biosynthesis; (2R,3S,4S)-leucopelargonidin -> leucopelargonidin and leucocyanidin biosynthesis; (2R,3S,4S)-leucocyanidin -> leucopelargonidin and leucocyanidin biosynthesis
Evidence in the reference record: experimental
References: PMID 11130659, 14561507, 16084717, 15282635, 12828368, 11960739, 11820759, 14552794, 16106293, 11796114, 16494872, 10074715, 11316805, 12240335, 15647808, 15807784, 8819318, 11743081, 3970546, 16464150, 15882656, 12586894, 10938372, 14675436, 11117881, 12789508, 15860424

Summary (from the reference record of this pathway):
General background: Anthocyanins are water-soluble, secondary plant products that constitute a major subgroup (about 15 to 20%) of flavonoids. Almost all vascular plants possess basic anthocyanins such as pelargonidin-3-O-glucoside and cyaniding-3-O-glucoside (this pathway) responsible for the red to magenta coloration of flowers and fruits and delphinidin-3-O-glucoside (anthocyanin biosynthesis (delphinidin 3-O-glucoside)) introducing blue tones to the floral organs of plants [PMID 11130659]. Anthocyanins play important roles as pigments of flowers and fruits in numerous plants across the plant kingdom to attract insects for pollination and act as protectants against UV-B irradiation [PMID 14561507]. They also exhibit anti-oxidant activities and therefore may serve as potential anticancer [PMID 16084717] and anti-arteriosclerosis compounds in human health [PMID 15282635] [PMID 12828368] [PMID 11960739]. Anthocyanines constitute biological active metabolites that also modulate inter-species relationships being intimately connected with the co-existence of plants with, e.g. insects, mammals, and birds [PMID 11820759]. About the pathway: Enzymes: The crucial step in this pathway is the oxidation of leucoanthocyanidins to generate respective cyanidins. Despite of intensive research over the last years (e.g. [PMID 14552794] [PMID 16106293]) this enzymatic step is still not completely understood and requires further study. Anthocyanidin synthase (ANS), a 2-oxoglutarate iron-dependent oxygenase, catalyzes the penultimate step in the biosynthesis of the anthocyanin class of flavonoids [PMID 11796114]. Anthocyanidin synthase catalyzes the in vitro conversion of leucoanthocyanidins to dihydroflavonol and flavonol intermediates (cis- and trans-isoforms) and to a minor degree anthocyanidins. In addition, (+)-catechin was found to be accepted by the ANS forming a 4,4-dimer of the oxidized (+)-catechin [PMID 16494872]. The formation of colored anthocyanidins such as pelargonidin and cyanidin from colorless leucoanthocyanidins (leucopelargonidin, leucocyanidin) was detected by the ANS-catalyzed reaction in the presence of ferrous ion, 2-oxoglutarate and ascorbate, being followed by acidification with HCI [PMID 10074715]. It has been shown that recombinant ANSs from several model plant species, snapdragon, petunia, torenia, and maize, catalyze the formation of anthocyanidins in vitro through a 2-oxoglutarate-dependent oxidation of corresponding leucoanthocyanidins [PMID 11316805]. Assuming that the site of initial oxidation is the same for anthocyanidin and dihydroflavonol formation, evidence is presented for initial oxidation at the C-3 position of the flavonoid C-ring and for two bifurcating steps during catalysis by anthocyanidin synthase [PMID 12240335]. It is assumed that the anthocyanidin synthase proceeds via stereospecific hydroxylation at the C-3 atom of the leucocyanidins which furthermore spontaneously dehydrate and finally form stable isomers, i.e. anthocyanidin pseudobase (3-flaven-2,3-diol). The other enzyme of the pathway, UDPG: flavonoid 3-O-glucosyltransferase (3-UGT) is considered as a final enzyme necessary for producing the earliest stable anthocyanin molecules in plant cells. Glucosylation is one of the most prominent modifications of compounds involved in plant secondary metabolism and often represents final steps within a pathway [PMID 15647808]. Flavonoid 3-O-glucosyltransferases catalyzing red to magenta colored anthocyanins have been identified in many plant genera such as Arabidopsis [PMID 15807784] and Gentiana [PMID 8819318]. Regulation: The flavonoid biosynthetic pathway belongs to one of the most intensely studied areas of plant secondary metabolism [PMID 11743081] and provides probably the best-investigated regulatory system in plants [PMID 15860424]. It has long been suggested that enzymes involved in the phenylpropanoid and flavonoid pathweay form multienzyme complexes that channel substrates towards required metabolic routes and entail a complex regulation [PMID 3970546]. Anthocyanin and proanthocyanin biosynthesis is basically regulated by transcription factors with MYB or helix-loop-helix (HLH) domains and a WD40 protein. Those proteins are able to mutually interact in response to the demand of the plant resulting in the activation of corresponding structural pigmentation genes [PMID 16464150] [PMID 15882656] [PMID 12586894]. Little is known so far what regulates the regulators, but light and plant hormones have been established to be central to the expression of anthocyanin biosynthetic genes [PMID 16464150]. Transport: Anthocyanins are known to be accumulated in vacuoles where the acidic environment finally causes the alteration from colorless to colored pigments. A growing body of evidence specifies that flavonoid synthesis takes place in the cytoplasm indicating that a transport step is involved in the overall biosynthesis scheme [PMID 16464150]. Genes encoding glutathione S-transferases (GST's) linked to the sequestration of anthocyanins into the tonoplast have been found in Petunia (AN9) [PMID 10938372], carnation [PMID 12789508] and Arabidopsis (TT19) [PMID 14675436]. Besides transporters that bind to certain anthocyanins and carry them to the vacuole special intravacuolar bodies, i.e. anthocyanic vacuolar inclusions (AVIs) have been found to be involved in the transport and/or accumulation of anthocyanins. They appear to serve as anthocyanin traps concentrating the pigments (preferentially anthocyanidin 3,5-diglycosides) to a proteinaceous matrix [PMID 11117881].
